Pathway: Integrated stress response (ISR) signaling pathway - Companilactobacillus crustorum
KEGG pathway lct04156
Organism: Companilactobacillus crustorum (Prokaryotes > Bacteria > Bacilli > Companilactobacillus)
Genes are placed on KEGG's reference pathway by orthology. The organism may not use every step.
Class: Cellular Processes > Cell growth and death

Genes
BI355_0599: tRNA-Met [K14230]
BI355_0600: tRNA-Met [K14230]
BI355_0601: tRNA-Met [K14230]
BI355_0608: tRNA-Met [K14230]
BI355_0909: Chaperone protein DnaK [K04043]
BI355_0540: 60 kDa chaperonin [K04077; EC 5.6.1.7]
